Organism: Homo sapiens
Evidence: text mining, prediction, high-throughput screens or automatic expansion of pathway diagrams; not curated as such by hand

Text-mined or predicted regulation:
1. Transcription factors without a cited paper, each regulates transcription of [this gene product]: CTCF, EGR1, ESR1, FOXA1, HNF4A, TFAP2C [PAZAR, DoRothEA confidence D]

Target: CFAP100
Identifier: Q494V2
Protein name: Cilia- and flagella-associated protein 100